Coenzyme A biosynthesis in Photobacterium marinum

Class: Cofactor biosynthesis. Proteins placed by automatic annotation (unreviewed entries).

Sub-pathway: CoA from (R)-pantothenate
Step 1 of 5: pantothenate kinase (EC 2.7.1.33). Genes: coaX (C942_04038, L8J340)
  (R)-pantothenate + ATP = (R)-4'-phosphopantothenate + ADP + H(+) [RHEA:16373]
Step 3 of 5: phosphopantothenoylcysteine decarboxylase (EC 4.1.1.36); phosphopantothenate--cysteine ligase (CTP) (EC 6.3.2.5). Genes: coaBC (C942_03092, L8J957)
  N-[(R)-4-phosphopantothenoyl]-L-cysteine + H(+) = (R)-4'-phosphopantetheine + CO2 [RHEA:16793]
  (R)-4'-phosphopantothenate + L-cysteine + CTP = N-[(R)-4-phosphopantothenoyl]-L-cysteine + CMP + diphosphate + H(+) [RHEA:19397]
Step 4 of 5: pantetheine-phosphate adenylyltransferase (EC 2.7.7.3). Genes: coaD (C942_03085, L8J551)
  (R)-4'-phosphopantetheine + ATP + H(+) = 3'-dephospho-CoA + diphosphate [RHEA:19801]
Step 5 of 5: dephospho-CoA kinase (EC 2.7.1.24). Genes: coaE (C942_04829, L8JFV8)
  3'-dephospho-CoA + ATP = ADP + CoA + H(+) [RHEA:18245]
